Pathway: Protein export - Hahella aquimaris
KEGG pathway hahh03060
Organism: Hahella aquimaris (Prokaryotes > Bacteria > other Gammaproteobacteria > Hahella)
Derived from the reference map by orthology, which does not show that the pathway is active here.
Class: Genetic Information Processing > Folding, sorting and degradation

Genes:
  secY (O5O45_29265): preprotein translocase subunit SecY [K03076]
  secE (O5O45_29100): preprotein translocase subunit SecE [K03073]
  secG (O5O45_20225): preprotein translocase subunit SecG [K03075]
  secD (O5O45_15380): protein translocase subunit SecD [K03072]
  secF (O5O45_15375): protein translocase subunit SecF [K03074]
  yajC (O5O45_15385): preprotein translocase subunit YajC [K03210]
  yidC (O5O45_25370): membrane protein insertase YidC [K03217]
  secA (O5O45_30820): preprotein translocase subunit SecA [K03070; EC 7.4.2.8]
  secB (O5O45_19355): protein-export chaperone SecB [K03071]
  ffh (O5O45_17515): signal recognition particle protein [K03106; EC 3.6.5.4]
  ffs (O5O45_13615): signal recognition particle sRNA small type [K01983]
  ftsY (O5O45_22980): signal recognition particle-docking protein FtsY [K03110]
  tatA (O5O45_20920): Sec-independent protein translocase subunit TatA [K03116]
  tatB (O5O45_20925): Sec-independent protein translocase protein TatB [K03117]
  tatC (O5O45_20930): twin-arginine translocase subunit TatC [K03118]
  lepB (O5O45_17390): signal peptidase I [K03100; EC 3.4.21.89]
  lspA (O5O45_30475): signal peptidase II [K03101; EC 3.4.23.36]
